Starch biosynthesis

Organism: Cajanus cajan
Source: Plant Reactome R-CCA-1119477; GO: starch biosynthetic process (GO:0019252)

Inferred computationally, by protein orthology, from the curated rice pathway; names of forms and residue numbers follow that pathway's proteins.

Part of: Carbohydrate metabolism; Root gravitropism; Regulatory network of nutrient accumulation

Steps, following the curated links (steps without a link are placed after those that make their inputs):

1. Glucose-6-phosphate isomerase
Reaction: Fru(6)P -> G6P
Location: cytosol
Where:
  Fru(6)P = beta-D-fructofuranose 6-phosphate(2-)
  G6P = alpha-D-glucose 6-phosphate(2-)

2. Glucose-6-phosphate/phosphate transport
Reaction: G6P [cytosol] -> G6P [amyloplast]
Enzyme or catalyst: Homologues of OsGPT1 [amyloplast], glucose-6-phosphate transmembrane transporter activity
Where:
  Homologues of OsGPT1 = any of C.cajan_22611, C.cajan_05324, C.cajan_05856

3. Phosphoglucomutase
Reaction: G6P -> G1P
Location: cytosol
Enzyme or catalyst: phosphoglucomutase, phosphoglucomutase activity (EC 5.4.2.2)
Where:
  G1P = alpha-D-glucose 1-phosphate(2-)
  phosphoglucomutase = any of C.cajan_15601, C.cajan_07432
Follows, from another pathway: UTP--glucose-1-phosphate uridylyltransferase (in Galactose degradation II)
Followed by: step 8, step 4
Leads on, in another pathway, to: UTP--glucose-1-phosphate uridylyltransferase (in Galactose degradation II); alpha-D-glucose 6-phosphate <=> fructose-6-phosphate [cytosol] (in Cytosolic glycolysis); UTP--glucose-1-phosphate uridylyltransferase (in Sucrose biosynthesis)

4. Glucose-1-phosphate adenylyltransferase (amyloplast)
Reaction: G1P + ATP + H+ -> PPi + ADP-alpha-D-glucose
Location: amyloplast
Enzyme or catalyst: AGPase-amyloplast-located, glucose-1-phosphate adenylyltransferase activity (EC 2.7.7.27)
Where:
  ADP-alpha-D-glucose = ADP alpha-D-glucoside
  AGPase-amyloplast-located = complex of 2 C.cajan_06002, 2 AGPL
  AGPL = any of Homologues of AGPL3, C.cajan_10665
  Homologues of AGPL3 = any of C.cajan_28326, C.cajan_18663, C.cajan_07689, C.cajan_12009

5. Starch synthase (amyloplast)
Reaction: ADP-alpha-D-glucose + (1,4-alpha-glycosyl)n -> (1,4-alpha-glycosyl)n + ADP + H+
Location: amyloplast
Enzyme or catalyst: soluble Starch Synthase (SSs), alpha-1,4-glucan glucosyltransferase (ADP-glucose donor) activity (EC 2.4.1.21)
Where:
  (1,4-alpha-glycosyl)n = (1->4)-alpha-D-glucan
  soluble Starch Synthase (SSs) = any of Homologues of soluble Starch Synthase (SSIII-1), Homologues of soluble Starch Synthase (SSII-1), C.cajan_26670, C.cajan_30666, Homologues of soluble Starch Synthase (SSIIIA/SSIII-2)
  Homologues of soluble Starch Synthase (SSIII-1) = any of C.cajan_16830, C.cajan_04425
  Homologues of soluble Starch Synthase (SSII-1) = any of C.cajan_37194, C.cajan_18722
  Homologues of soluble Starch Synthase (SSIIIA/SSIII-2) = any of soluble Starch Synthase (SSIIIA/SSIII-2) (C.cajan_16830), soluble Starch Synthase (SSIIIA/SSIII-2) (C.cajan_04425)
Followed by: step 6

6. Amylopectin formation is catalyzed by the starch branching enzyme (SBE), starch de-branching (DBE) enzymes/Isoamylase (ISA), and pullulanase.
Reaction: (1,4-alpha-glycosyl)n -> amylopectin
Location: amyloplast
Enzyme or catalyst: SBE and DBE enzymes, 1,4-alpha-glucan branching enzyme activity (EC 2.4.1.18)
Where:
  SBE and DBE enzymes = any of C.cajan_10045, C.cajan_25489, SBE1 (C.cajan_29751), ISA2 (C.cajan_09633), ISA3 (C.cajan_37607), C.cajan_22435

7. Amylose biosynthesis by Granule-Bound Starch Synthase (GBSS)
Reaction: ADP-alpha-D-glucose + (1,4-alpha-glycosyl)n -> amylose + ADP + H+
Location: amyloplast
Enzyme or catalyst: granule-bound Starch Synthase (GBSS), alpha-1,4-glucan glucosyltransferase (ADP-glucose donor) activity (EC 2.4.1.21)
Where:
  granule-bound Starch Synthase (GBSS) = any of Homologues of granule-bound starch synthase 1 (GBSSI, or Waxy), Homologues of granule-bound starch synthase II (GBSSII)
  Homologues of granule-bound starch synthase 1 (GBSSI, or Waxy) = any of granule-bound starch synthase 1 (GBSSI, or Waxy) (C.cajan_02047), granule-bound starch synthase 1 (GBSSI, or Waxy) (C.cajan_07051)
  Homologues of granule-bound starch synthase II (GBSSII) = any of C.cajan_02047, C.cajan_07051

8. ADP-glucose pyrophosphorylase (AGPase)
Reaction: G1P + H+ + ATP -> ADP-D-glucose + PPi
Location: cytosol
Enzyme or catalyst: AGPase-cytosolic, glucose-1-phosphate adenylyltransferase activity (EC 2.7.7.27)
Where:
  ADP-D-glucose = ADP alpha-D-glucoside
  AGPase-cytosolic = complex of 2 Homologues of AGPL2, 2 C.cajan_06002
  Homologues of AGPL2 = any of C.cajan_28326, C.cajan_18663, C.cajan_07689, C.cajan_12009

9. Phosphoglucomutase (plastid stroma)
Reaction: G6P -> G1P
Location: amyloplast
Enzyme or catalyst: phosphoglucomutase, phosphoglucomutase activity (EC 5.4.2.2)
Follows, from another pathway: UTP--glucose-1-phosphate uridylyltransferase (in Galactose degradation II)

Participating genes (27): C.cajan_02047, C.cajan_04425, C.cajan_05324, C.cajan_05856, C.cajan_06002, C.cajan_07051, C.cajan_07432, C.cajan_07689, C.cajan_09633, C.cajan_10045, C.cajan_10665, C.cajan_12009, C.cajan_13964, C.cajan_15601, C.cajan_16830, C.cajan_18663, C.cajan_18722, C.cajan_22435, C.cajan_22611, C.cajan_24725, C.cajan_25489, C.cajan_26670, C.cajan_28326, C.cajan_29751, C.cajan_30666, C.cajan_37194, C.cajan_37607